Organism: Populus trichocarpa
Source: MapMan bin assignment (PLAZA 5.0)

Genes assigned to this bin (1):
- LOC18095321 (nuclear pore complex protein GP210)

MapMan bin: Protein translocation > nucleus > nucleocytoplasmic transport > nuclear pore complex (NPC) > transmembrane ring > nucleoporin (GP210)
Identifier: 23.5.1.1.4.1
Parent bin: Protein translocation > nucleus > nucleocytoplasmic transport > nuclear pore complex (NPC) > transmembrane ring
